AGORA2 Klebsiella variicola KV321 ZB100000: ROS detoxification
Organism: Klebsiella variicola KV321 ZB100000
3 reactions and 7 genes.
Reactions are grouped by the subsystem they have in other AGORA2 strains.

reaction | equation | compartment | EC | gene rule | PMID
Superoxide Dismutase | 2 proton + 2 superoxide => Hydrogen peroxide + O2 | cytoplasm | 1.15.1.1 | A4A81_RS24970 or A4A81_RS00625 or A4A81_RS00675 | -
hydrogen peroxide reductase (thioredoxin) | Hydrogen peroxide + Reduced thioredoxin => 2 Water + Oxidized thioredoxin | cytoplasm | 1.11.1.7 | A4A81_RS25555 | -
Hydrogen-Peroxide:Hydrogen-Peroxide Oxidoreductase Ec:1.11.1.6 | 2 Hydrogen peroxide => 2 Water + O2 | cytoplasm | 1.11.1.6 | A4A81_RS01460 or A4A81_RS00035 or A4A81_RS16590 | -

Genes: A4A81_RS24970, A4A81_RS00625, A4A81_RS00675, A4A81_RS25555, A4A81_RS01460, A4A81_RS00035, A4A81_RS16590